Pathway: Pentose phosphate pathway - Amyelois transitella (navel orangeworm)
KEGG pathway atra00030
Organism: Amyelois transitella (navel orangeworm) (Eukaryotes > Animals > Insects > Lepidoptera)
Genes are placed on KEGG's reference pathway by orthology. The organism may not use every step.
Only part of this genome's gene assignments is listed here.
Class: Metabolism > Carbohydrate metabolism

The pentose phosphate pathway is a process of glucose turnover that produces NADPH as reducing equivalents and pentoses as essential parts of nucleotides. There are two different phases in the pathway. One is irreversible oxidative phase in which glucose-6P is converted to ribulose-5P by oxidative decarboxylation, and NADPH is generated. The other is reversible non-oxidative phase in which phosphorylated sugars are interconverted to generate xylulose-5P, ribulose-5P, and ribose-5P. Phosphoribosyl pyrophosphate (PRPP) formed from ribose-5P is an activated compound used in the biosynthesis of histidine and purine/pyrimidine nucleotides. This pathway map also shows the Entner-Doudoroff pathway where 6-P-gluconate is dehydrated and then cleaved into pyruvate and glyceraldehyde-3P.

Pentose phosphate pathway (Pentose phosphate cycle) (module M00004, complete in this genome):
Step 1: beta-D-Glucose 6-phosphate => D-Glucono-1,5-lactone 6-phosphate. beta-D-Glucose 6-phosphate + NADP+ <=> D-Glucono-1,5-lactone 6-phosphate + NADPH + H+ (R02736, EC 1.1.1.363, 1.1.1.49). Catalysed by glucose-6-phosphate 1-dehydrogenase: Zw (106143082). Alternatively: beta-D-Glucose 6-phosphate + NAD+ <=> D-Glucono-1,5-lactone 6-phosphate + NADH + H+ (R10907, EC 1.1.1.363). Catalysed by glucose-6-phosphate 1-dehydrogenase: Zw.
Step 2: D-Glucono-1,5-lactone 6-phosphate => 6-Phospho-D-gluconate. D-Glucono-1,5-lactone 6-phosphate + H2O <=> 6-Phospho-D-gluconate (R02035, EC 3.1.1.31). Catalysed by 6-phosphogluconolactonase: 6pgl (106131728).
Step 3: 6-Phospho-D-gluconate => D-Ribulose 5-phosphate. 6-Phospho-D-gluconate + NADP+ <=> D-Ribulose 5-phosphate + CO2 + NADPH + H+ (R01528, EC 1.1.1.44). Catalysed by 6-phosphogluconate dehydrogenase: Pgd (106130553). Alternatively: 6-Phospho-D-gluconate + NAD+ <=> D-Ribulose 5-phosphate + CO2 + NADH + H+ (R10221, EC 1.1.1.343). Catalysed by 6-phosphogluconate dehydrogenase: Pgd.
Step 4: D-Ribulose 5-phosphate <=> D-Xylulose 5-phosphate (R01529, EC 5.1.3.1). Catalysed by ribulose-phosphate 3-epimerase: Rpe (106142885).
Step 5: From the product of step 3: D-Ribulose 5-phosphate <=> D-Ribose 5-phosphate. D-Ribose 5-phosphate <=> D-Ribulose 5-phosphate (R01056, EC 5.3.1.6). Catalysed by ribose 5-phosphate isomerase A: Rpi (106131219).
Step 6: D-Ribose 5-phosphate + D-Xylulose 5-phosphate <=> Sedoheptulose 7-phosphate + D-Glyceraldehyde 3-phosphate. Sedoheptulose 7-phosphate + D-Glyceraldehyde 3-phosphate <=> D-Ribose 5-phosphate + D-Xylulose 5-phosphate (R01641, EC 2.2.1.1). Catalysed by transketolase: 106131628.
Step 7: Sedoheptulose 7-phosphate + D-Glyceraldehyde 3-phosphate <=> D-Erythrose 4-phosphate + D-Fructose 6-phosphate (R08575, EC 2.2.1.2). Catalysed by transaldolase: Taldo (106131363).
Step 8: D-Erythrose 4-phosphate + D-Xylulose 5-phosphate <=> D-Fructose 6-phosphate + D-Glyceraldehyde 3-phosphate. D-Fructose 6-phosphate + D-Glyceraldehyde 3-phosphate <=> D-Erythrose 4-phosphate + D-Xylulose 5-phosphate (R01067, EC 2.2.1.1). Catalysed by transketolase: 106131628.
Step 9: D-Fructose 6-phosphate <=> alpha-D-Glucose 6-phosphate. alpha-D-Glucose 6-phosphate <=> D-Fructose 6-phosphate (R13199, EC 5.3.1.9). Catalysed by glucose-6-phosphate isomerase: Pgi (106135836).
Step 10: alpha-D-Glucose 6-phosphate <=> beta-D-Glucose 6-phosphate (R02739, EC 5.3.1.9). Catalysed by glucose-6-phosphate isomerase: Pgi.

Further reactions:
- D-Fructose 6-phosphate => D-Fructose 1,6-bisphosphate. ATP + D-Fructose 6-phosphate <=> ADP + D-Fructose 1,6-bisphosphate (R00756, EC 2.7.1.11). Catalysed by 6-phosphofructokinase 1: Pfk (106135480).
- D-Fructose 1,6-bisphosphate <=> D-Glyceraldehyde 3-phosphate. D-Fructose 1,6-bisphosphate <=> Glycerone phosphate + D-Glyceraldehyde 3-phosphate (R01068, EC 4.1.2.13). Catalysed by fructose-bisphosphate aldolase, class I: 106129874.
- D-Fructose 1,6-bisphosphate => D-Fructose 6-phosphate. D-Fructose 1,6-bisphosphate + H2O <=> D-Fructose 6-phosphate + Orthophosphate (R00762, EC 3.1.3.11). Catalysed by fructose-1,6-bisphosphatase I: fbp (106129081).
- alpha-D-Glucose 6-phosphate <=> beta-D-Fructose 6-phosphate (R02740, EC 5.3.1.9). Catalysed by glucose-6-phosphate isomerase: Pgi.
- D-Glycerate => 2-Phospho-D-glycerate. D-Glycerate + ATP <=> 2-Phospho-D-glycerate + ADP (R08572, EC 2.7.1.165). Catalysed by glycerate 2-kinase: 106130682.
- D-Glucono-1,5-lactone => D-Gluconic acid. D-Glucono-1,5-lactone + H2O <=> D-Gluconic acid (R01519, EC 3.1.1.17). Catalysed by gluconolactonase: 106131419, 106134111.
- D-Ribose <=> D-Ribose 5-phosphate. ATP + D-Ribose <=> ADP + D-Ribose 5-phosphate (R01051, EC 2.7.1.15). Catalysed by ribokinase: 106135748.
- alpha-D-Ribose 1-phosphate <=> D-Ribose 5-phosphate (R01057, EC 5.4.2.2, 5.4.2.7). Catalysed by phosphoglucomutase: Pgm1 (106134629); phosphoglucomutase / phosphopentomutase: Pgm2a (106139725).
- Sedoheptulose => Sedoheptulose 7-phosphate. ATP + Sedoheptulose <=> ADP + Sedoheptulose 7-phosphate (R01844, EC 2.7.1.14). Catalysed by sedoheptulokinase: 106134288.
- 2-Deoxy-D-ribose 1-phosphate <=> 2-Deoxy-D-ribose 5-phosphate (R02749, EC 5.4.2.7). Catalysed by phosphoglucomutase / phosphopentomutase: Pgm2a.
- 2-Deoxy-D-ribose 5-phosphate <=> D-Glyceraldehyde 3-phosphate. 2-Deoxy-D-ribose 5-phosphate <=> D-Glyceraldehyde 3-phosphate + Acetaldehyde (R01066, EC 4.1.2.4). Catalysed by deoxyribose-phosphate aldolase: Dera (106137775).
- Deoxyribose <=> 2-Deoxy-D-ribose 5-phosphate. 2-Deoxy-D-ribose 5-phosphate + ADP <=> Deoxyribose + ATP (R02750, EC 2.7.1.15). Catalysed by ribokinase: 106135748.

Modules complete in this genome:
- Pentose phosphate pathway (Pentose phosphate cycle) (M00004)
- Pentose phosphate pathway, oxidative phase, glucose-6P => ribulose-5P (M00006)
- Pentose phosphate pathway, non-oxidative phase, fructose-6P => ribose-5P (M00007)
